# Protein modification > cysteine disulfide formation > chloroplast > thiol-disulfide oxidoreductase (LTO1)

Organism: Lactuca sativa
Source: MapMan bin assignment (PLAZA 5.0)

Genes assigned to this bin (1):
- Lsat_1_v5_gn_2_75281

Identifier: 18.12.2.1
Parent bin: Protein modification > cysteine disulfide formation > chloroplast
